# Coenzyme metabolism > thiamine pyrophosphate biosynthesis > thiazole biosynthesis > hydoxyethylthiazole kinase

Organism: Beta vulgaris
Source: MapMan bin assignment (PLAZA 5.0)

Genes assigned to this bin (1):
- EL10Ac3g06772

Identifier: 7.2.2.2
Parent bin: Coenzyme metabolism > thiamine pyrophosphate biosynthesis > thiazole biosynthesis
